FEV: predicted functional interactions
Reactome functional interaction network. Organism: Homo sapiens.

- FEV has a predicted functional interaction (classifier score) with ARID1A (0.91), ARID1B (0.91), ARID3A (0.91), ATXN1 (0.91), ATXN1L (0.91), BRD7 (0.91), CBX2 (0.91), CFL1 (0.91), CHD6 (0.91), CIC (0.93), CTCF (0.91), CUX1 (0.93), E2F6 (0.93), ELF1 (0.93), ERF (0.89), ETV2 (0.88), FOXK1 (0.91), FOXP4 (0.91), GABPA (0.96), GABPB1 (0.89), GMEB2 (0.91), HES2 (0.90), HIVEP1 (0.91), HOMEZ (0.91), HOXB9 (0.91), L3MBTL3 (0.91), MGA (0.91), MIDEAS (0.91), MLLT10 (0.91), MYBL2 (0.91), NCOR2 (0.91), NFIA (0.93), NFIC (0.93), NR2C1 (0.91), PBX2 (0.91), PCGF3 (0.91), PCGF5 (0.91), PHF10 (0.91), POU2F1 (0.91), RFX1 (0.91), RFX5 (0.91), RLF (0.91), SATB2 (0.93), SIX5 (0.93), SOX13 (0.91), SOX5 (0.91), SSBP3 (0.91), TAF2 (0.91), TAF3 (0.91), TAF4 (0.91), TAF8 (0.91), TCF20 (0.91), TLE4 (0.93), VEZF1 (0.91), YY1AP1 (0.91), ZBTB10 (0.91), ZBTB7A (0.91), ZFHX3 (0.91), ZFHX4 (0.91), ZHX1 (0.91), ZKSCAN3 (0.91), ZKSCAN4 (0.91), ZNF131 (0.91), ZNF143 (0.91), ZNF148 (0.91), ZNF217 (0.91), ZNF24 (0.91), ZNF281 (0.91), ZNF462 (0.91), ZNF512 (0.91), ZNF521 (0.93), ZNF644 (0.91), ZNF746 (0.91), ZSCAN21 (0.91).